DNA replication in Thryothorus ludovicianus

Class: Genetic information processing. Proteins placed by automatic annotation (unreviewed entries).

Member: ribonucleoside-diphosphate reductase (EC 1.17.4.1). Genes: Rrm1 (THRLUD_R14064, A0A7K7Z2W8)
  a 2'-deoxyribonucleoside 5'-diphosphate + [thioredoxin]-disulfide + H2O = a ribonucleoside 5'-diphosphate + [thioredoxin]-dithiol [RHEA:23252]
